Glycerol degradation via glycerol kinase pathway in Actinophytocola xinjiangensis

Class: Polyol metabolism. Proteins placed by automatic annotation (unreviewed entries).

Sub-pathway: sn-glycerol 3-phosphate from glycerol
Step 1 of 1: glycerol kinase (EC 2.7.1.30). Genes: glpK (BLA60_39935, A0A7Z0WDL6)
  glycerol + ATP = sn-glycerol 3-phosphate + ADP + H(+) [RHEA:21644]
